A KEGG organism pathway
Organism: Allobrachymonas wangyanguii (Prokaryotes > Bacteria > Betaproteobacteria > Allobrachymonas)
The steps and any description are KEGG's general ones. This genome's genes are matched to them by orthology.
Only part of this genome's gene assignments is listed here.

Reaction sequence 1 (genes listed for only part of it):
Step 1: L-Glutamate => N-Acetyl-L-glutamate. Acetyl-CoA + L-Glutamate <=> CoA + N-Acetyl-L-glutamate (R00259, EC 2.3.1.1). Catalysed by amino-acid N-acetyltransferase: argA (ACI3EV_07100).
Step 2: N-Acetyl-L-glutamate => N-Acetyl-L-glutamate 5-phosphate. ATP + N-Acetyl-L-glutamate <=> ADP + N-Acetyl-L-glutamate 5-phosphate (R02649, EC 2.7.2.8). Catalysed by acetylglutamate kinase: argB (ACI3EV_01735).
Step 3: N-Acetyl-L-glutamate 5-phosphate => N-Acetyl-L-glutamate 5-semialdehyde. N-Acetyl-L-glutamate 5-semialdehyde + Orthophosphate + NADP+ <=> N-Acetyl-L-glutamate 5-phosphate + NADPH + H+ (R03443, EC 1.2.1.38). Catalysed by N-acetyl-gamma-glutamyl-phosphate reductase: argC (ACI3EV_10795).
Step 4: N-Acetyl-L-glutamate 5-semialdehyde => N-Acetylornithine. Reaction R02283.
Step 5: N-Acetylornithine => L-Ornithine. Reaction R00669 or R02282.

Reaction sequence 2:
Step 1: Carbamoyl phosphate + L-Ornithine => L-Citrulline. Carbamoyl phosphate + L-Ornithine <=> Orthophosphate + L-Citrulline (R01398, EC 2.1.3.3). Catalysed by ornithine carbamoyltransferase: argF (ACI3EV_09315).
Step 2: L-Citrulline + L-Aspartate => N-(L-Arginino)succinate. ATP + L-Citrulline + L-Aspartate <=> AMP + Diphosphate + N-(L-Arginino)succinate (R01954, EC 6.3.4.5). Catalysed by argininosuccinate synthase: argG (ACI3EV_08345).
Step 3: N-(L-Arginino)succinate => L-Arginine + Fumarate. N-(L-Arginino)succinate <=> Fumarate + L-Arginine (R01086, EC 4.3.2.1). Catalysed by argininosuccinate lyase: argH (ACI3EV_03920).

Further reactions:
- L-Glutamine => Carbamoyl phosphate. 2 ATP + L-Glutamine + HCO3- + H2O <=> 2 ADP + Orthophosphate + L-Glutamate + Carbamoyl phosphate (R00575, EC 6.3.5.5). Catalysed by carbamoyl-phosphate synthase large subunit: carB (ACI3EV_07770); carbamoyl-phosphate synthase small subunit: carA (ACI3EV_07775).
- L-Glutamate <=> Ammonia. L-Glutamate + NADP+ + H2O <=> 2-Oxoglutarate + Ammonia + NADPH + H+ (R00248, EC 1.4.1.4). Catalysed by glutamate dehydrogenase (NADP+): gdhA (ACI3EV_06375).
- L-Glutamine => Ammonia. L-Glutamine + H2O <=> L-Glutamate + Ammonia (R00256, EC 6.3.5.5). Catalysed by carbamoyl-phosphate synthase large subunit: carB; carbamoyl-phosphate synthase small subunit: carA.

Name of this pathway: Arginine biosynthesis - Allobrachymonas wangyanguii
KEGG pathway bwn00220
Class: Metabolism > Amino acid metabolism

Modules complete in this genome:
- Ornithine biosynthesis, glutamate => ornithine (M00028)
- Arginine biosynthesis, ornithine => arginine (M00844)
